Organism: Drosophila melanogaster

Inferred computationally, by protein orthology, from the curated human pathway; names of forms and residue numbers follow that pathway's proteins.

Steps, following the curated links (steps without a link are placed after those that make their inputs):

Reaction 1: 2-oxoglutarate + H(+) + NADH + NH4(+) => H2O + L-glutamate + NAD(+)
Inputs: NAD(P)H + 2OG + NH4+ + H+
Outputs: L-Glu + NAD(P)+ + H2O
Compartment: mitochondrial matrix
Enzyme or catalyst: GLUD hexamer, L-glutamate dehydrogenase [NAD(P)+] activity (EC 1.4.1.3)
Positive regulators: ADP
Inhibitors (-): GTP
Where:
  NAD(P)H = any of NADH, NADPH
  2OG = 2-oxoglutarate(2-)
  L-Glu = L-glutamate(1-)
  NAD(P)+ = any of NAD, NADP+
  GLUD hexamer = complex of 6 GLUD
  GLUD = any of GLUD1 (Gdh), Homologues of GLUD2
  Homologues of GLUD2 = any of GLUD1 (Gdh), GLUD2 (bb8)
References, PMID: 12054821, 11903050, 429360
Leads to: step 9

Reaction 2: glutamate + NH4+ + ATP => glutamine + ADP + orthophosphate [GLUL]
Inputs: ATP + L-Glu + NH4+
Outputs: ADP + L-Gln + Pi + H+
Compartment: cytosol
Enzyme or catalyst: GLUL decamer, glutamine synthetase activity (EC 6.3.1.2)
Where:
  L-Gln = L-glutamine zwitterion
  GLUL decamer = complex of 10 Homologues of GLUL
  Homologues of GLUL = any of Gs1, Gs2
References, PMID: 18005987, 16267323
Follows, from another pathway: glutamate uptake by astrocytes
Leads to: step 5

Reaction 3: glutamine + H2O => glutamate + NH4+ (GLS)
Inputs: L-Gln + H2O
Outputs: L-Glu + NH4+
Compartment: mitochondrial matrix
Enzyme or catalyst: GLS dimers, glutaminase activity (EC 3.5.1.2)
Where:
  GLS dimers = any of GLS dimer, GLS2 dimer
  GLS dimer = complex of 2 GLS
  GLS2 dimer = complex of 2 Gls
References, PMID: 3214421, 10620514, 11015561
Leads to: step 9, step 4, step 7, step 10
Leads on, in another pathway, to: L-Glutamate loading of synaptic vesicle

Reaction 4: GOT2 transaminates OA and L-Glu
Inputs: L-Glu + OA
Outputs: 2OG + L-Asp
Compartment: mitochondrial matrix
Enzyme or catalyst: GOT2 dimer, L-aspartate:2-oxoglutarate transaminase activity (EC 2.6.1.1)
Where:
  OA = oxaloacetate(2-)
  L-Asp = L-aspartate(1-)
  GOT2 dimer = complex of 2 PXLP-K279-GOT2
  PXLP-K279-GOT2: with N6-pyridoxal phosphate-L-lysine at 279
References, PMID: 31422819, 4052435, 26902786
Follows, from another pathway: SLC25A18,22 import L-Glu, H+; PC carboxylates PYR to OA; MDH2 dimer dehydrogenates MAL; SLC25A12,13 exchange L-Glu and L-Asp
Leads on, in another pathway, to: SLC25A12,13 exchange L-Glu and L-Asp; SLC25A11 exchanges 2-OG and MAL; Exchange of cytosolic 2-oxoadipate for mitochondrial 2-oxoglutarate

Reaction 5: glutamine + pyruvate => 2-oxoglutaramate + alanine
Inputs: L-Gln + PYR
Outputs: L-Ala + 2OGA
Compartment: cytosol
Enzyme or catalyst: PXLP-KYAT1 dimer, L-glutamine:pyruvate transaminase activity (EC 2.6.1.15)
Where:
  PYR = pyruvate
  L-Ala = L-alanine zwitterion
  2OGA = 2-oxoglutaramate
  PXLP-KYAT1 dimer = complex of 2 Kyat {N6-pyridoxal phosphate-L-lysine at 247}
References, PMID: 8294935, 19338303, 7883047, 15364907

Reaction 6: PYCR1 decamer reduces (S)-1-pyrroline-5-carboxylate to L-Pro
Inputs: 1PYR-5COOH + NADH + 2 H+
Outputs: NAD + L-Pro
Compartment: mitochondrial matrix
Enzyme or catalyst: PYCR1 decamer, pyrroline-5-carboxylate reductase activity (EC 1.5.1.2)
Where:
  1PYR-5COOH = (S)-1-pyrroline-5-carboxylate
  L-Pro = L-proline zwitterion
  PYCR1 decamer = complex of 10 PYCR1 (P5cr-2)
References, PMID: 16730026, 19648921, 23024808
Leads to: step 7

Reaction 7: H2O + L-glutamate + NAD(+) => 2-oxoglutarate + H(+) + NADH + NH4(+)
Inputs: L-Glu + NAD(P)+ + H2O
Outputs: NAD(P)H + 2OG + NH4+ + H+
Compartment: mitochondrial matrix
Enzyme or catalyst: GLUD hexamer, L-glutamate dehydrogenase [NAD(P)+] activity (EC 1.4.1.3)
Positive regulators: ADP
Inhibitors (-): GTP
References, PMID: 12054821, 11903050, 429360

Reaction 8: 2-oxoglutarate + L-ornithine => L-glutamate + L-glutamate 5-semialdehyde
Inputs: L-Orn + 2OG
Outputs: L-Glu + L-Glu5S
Compartment: mitochondrial matrix
Enzyme or catalyst: OAT hexamer, L-ornithine transaminase activity (EC 2.6.1.13)
Where:
  L-Orn = L-ornithinium(1+)
  L-Glu5S = L-glutamic 5-semialdehyde zwitterion
  OAT hexamer = complex of 6 PXLP-OAT(26-439)
  PXLP-OAT(26-439): with N6-pyridoxal phosphate-L-lysine at 292
References, PMID: 6819292, 1737786, 9514741
Follows, from another pathway: L-citrulline(in) + L-ornithine(out) + H(+)(in) = L-citrulline(out) + L-ornithine(in) + H(+)(out)
Leads to: step 9

Reaction 9: ATP + H(+) + L-glutamate + NADPH => ADP + L-glutamate 5-semialdehyde + NADP(+) + phosphate
Inputs: L-Glu + NADPH + ATP + H+
Outputs: ADP + Pi + NADP+ + L-Glu5S
Compartment: mitochondrial matrix
Enzyme or catalyst: P5CS dimers [mitochondrial inner membrane], delta1-pyrroline-5-carboxylate synthetase (NADP+) activity
Where:
  P5CS dimers = any of P5CS long isoform, dimer, P5CS short isoform, dimer
  P5CS long isoform, dimer = complex of 2 ALDH18A1-1 (P5CS)
  P5CS short isoform, dimer = complex of 2 ALDH18A1-2 (P5CS)
References, PMID: 10037775
Leads to: step 10

Reaction 10: L-glutamate + L-glutamate 5-semialdehyde => 2-oxoglutarate + L-ornithine
Inputs: L-Glu + L-Glu5S
Outputs: L-Orn + 2OG
Compartment: mitochondrial matrix
Enzyme or catalyst: OAT hexamer, L-ornithine transaminase activity (EC 2.6.1.13)
References, PMID: 1737786

Reaction 11: PYCR2 decamer reduces (S)-1-pyrroline-5-carboxylate to L-Pro
Inputs: NADPH + 2 H+ + 1PYR-5COOH
Outputs: NADP+ + L-Pro
Compartment: cytosol
Enzyme or catalyst: PYCR2 decamer, pyrroline-5-carboxylate reductase activity (EC 1.5.1.2)
Where:
  PYCR2 decamer = complex of 10 Homologues of PYCR2
  Homologues of PYCR2 = any of PYCR2 (P5cr), PYCR2 (P5cr-2)
References, PMID: 25865492, 23024808, 2722838, 9514741

Genes (11): GLS, Gdh, Got2, Gs1, Gs2, Kyat, Oat, P5CS, P5cr, P5cr-2, bb8

These steps make up the pathway: Glutamate and glutamine metabolism
Reactome R-DME-8964539; GO: obsolete L-amino acid metabolic process (GO:0170033)

Parent pathway: Amino acid and derivative metabolism

References, PMID: 1094924, 2205732, 371355